Heme biosynthesis in Paraconexibacter antarcticus 02-257

Genome GCF_024220175.1 (Actinomycetota); 9 of 14 orthologous groups present.

- GlnS, Glutamyl-tRNA synthetase (COG0008; EC 6.1.1.17): NBH00_RS13140 (WP_254569045.1, 440 aa), NBH00_RS14365 (WP_254569283.1, 301 aa)
- HemA, Glutamyl-tRNA reductase (COG0373; EC 1.2.1.70): NBH00_RS24655 (WP_254571216.1, 455 aa)
- HemL, Glutamate-1-semialdehyde aminotransferase (COG0001; EC 5.4.3.8): NBH00_RS10460 (WP_254573280.1, 807 aa), NBH00_RS25015 (WP_254571282.1, 428 aa)
- HemB, Delta-aminolevulinic acid dehydratase (porphobilinogen synthase) (COG0113; EC 4.2.1.24): NBH00_RS25025 (WP_254571284.1, 327 aa)
- HemC, Porphobilinogen deaminase (COG0181; EC 2.5.1.61): NBH00_RS24660 (WP_254571217.1, 286 aa)
- HemD, Uroporphyrinogen-III synthase (COG1587; EC 4.2.1.75): NBH00_RS24665 (WP_254571218.1, 492 aa)
- HemN, Coproporphyrinogen III oxidase, SAM-dependent (COG0635; EC 1.3.98.3): NBH00_RS21025 (WP_254570535.1, 414 aa)
- HemY, Protoporphyrinogen IX oxidase (COG1232; EC 1.3.3.4): NBH00_RS03020 (WP_254571875.1, 434 aa), NBH00_RS20625 (WP_254570458.1, 449 aa)
- CysG2, Siroheme synthase (precorrin-2 oxidase/ferrochelatase domain) (COG1648; EC 1.3.1.76): NBH00_RS24620 (WP_254571209.1, 246 aa)
Not found in this genome: HemE (COG0407), HemF (COG0408), FldA (COG0716), HemJ (COG1981), HemH (COG0276)
